Organism: Malus domestica
Source: MapMan bin assignment (PLAZA 5.0)

Genes assigned to this bin (1):
- MD08G1203900

MapMan bin: RNA biosynthesis > RNA polymerase II-dependent transcription > transcription initiation > TFIIa basal transcription factor heterodimer > small subunit
Identifier: 15.3.3.1.2
Parent bin: RNA biosynthesis > RNA polymerase II-dependent transcription > transcription initiation > TFIIa basal transcription factor heterodimer
